Phospholipid metabolism in Mesotoga infera

Class: Lipid metabolism. Proteins placed by automatic annotation (unreviewed entries).

Member: acyl phosphate:glycerol-3-phosphate acyltransferase (EC 2.3.1.275). Genes: plsY (MESINF_1408, A0A7Z7LG80), plsY (MESINF_2033, A0A7Z7LH74), plsY (MESINF_2620, A0A7Z7LIA6)
  an acyl phosphate + sn-glycerol 3-phosphate = a 1-acyl-sn-glycero-3-phosphate + phosphate [RHEA:34075]
Member: phosphate acyltransferase (EC 2.3.1.274). Genes: plsX (MESINF_1863, A0A7Z7LFY0)
  a fatty acyl-[ACP] + phosphate = an acyl phosphate + holo-[ACP] [RHEA:42292]
